Cell wall organisation > lignin > monolignol biosynthesis > ferulate 5-hydroxylase (F5H)
Zoysia japonica ssp. nagirizaki, MapMan bin assignment (PLAZA 5.0)

Identifier: 21.6.1.6
Parent bin: Cell wall organisation > lignin > monolignol biosynthesis

Genes assigned to this bin (2):
- Zjn_sc00047.1.g03470.1.sm.mkhc
- Zjn_sc00092.1.g02180.1.sm.mkhc
